Protein modification > targeting peptide maturation
Brachypodium distachyon, MapMan bin assignment (PLAZA 5.0)

Identifier: 18.11
Parent bin: Protein modification
Child terms with annotated genes: Protein modification > targeting peptide maturation > endomembrane system (21); Protein modification > targeting peptide maturation > mitochondrion (15); Protein modification > targeting peptide maturation > plastid (11)

Protein modification > targeting peptide maturation > endomembrane system (21):
- LOC100821291 (probable gamma-secretase subunit PEN-2)
- LOC100821687 (signal peptidase complex catalytic subunit SEC11A)
- LOC100822086 (subtilisin-like protease SBT6.1)
- LOC100823018 (probable signal peptidase complex subunit 2)
- LOC100826568 (signal peptide peptidase 2)
- LOC100828917 (signal peptide peptidase-like 1)
- LOC100829703 (signal peptidase complex catalytic subunit SEC11A)
- LOC100831865 (nicastrin)
- LOC100834003 (signal peptide peptidase-like 2)
- LOC100834060 (signal peptide peptidase-like 5)
- LOC100835500 (presenilin-like protein At2g29900)
- LOC100835585 (signal peptidase complex subunit 3B)
- LOC100836078 (signal peptide peptidase 2)
- LOC100836850 (signal peptide peptidase-like 3)
- LOC100838492 (gamma-secretase subunit APH1-like)
- LOC100838582 (presenilin-like protein At2g29900)
- LOC100840522 (probable signal peptidase complex subunit 3)
- LOC100841320 (membrane-bound transcription factor site-2 protease homolog)
- LOC100844194 (probable signal peptidase complex subunit 1)
- LOC100844570 (signal peptidase complex catalytic subunit SEC11A)
- LOC100844679 (signal peptide peptidase-like 4)

Protein modification > targeting peptide maturation > mitochondrion (15):
Bradi2g61800 LOC100822433 LOC100825697 LOC100826527 LOC100826814 LOC100827315 LOC100828250 LOC100831078 LOC100836161 LOC100836495 LOC100836872 LOC100837076 LOC100840889 LOC100844576 LOC100846716

Protein modification > targeting peptide maturation > plastid (11):
LOC100821005 LOC100822611 LOC100822930 LOC100822953 LOC100828102 LOC100834968 LOC100839585 LOC100841157 LOC100841275 LOC100845632 LOC100846279
